One subsystem of Gut microbiome atlas model msp_0861, a genome-scale metabolic model of unclassified Oscillibacter (metagenomic species pangenome msp_0861): 8 reactions.
The model file names no subsystems; reactions are grouped by the subsystem or pathway that their identifiers have in BiGG, VMH, KEGG or MetaCyc, so a group may be only a fragment of its pathway.

- H2O + Taurocholate <=> Taurine + Cholate in the cytosol. Taurocholate amidohydrolase (EC 3.5.1.24), no gene assigned.
- H2O + Taurochenodeoxycholate <=> Taurine + Chenodiol in the cytosol. chenodeoxycholoyltaurine amidohydrolase (EC 3.5.1.24, 3.5.1.74), no gene assigned.
- H2O + Glycochenodeoxycholate <=> Glycine + Chenodiol in the cytosol. Glycochenodeoxycholate amidohydrolase (EC 3.5.1.24), no gene assigned.
- H2O + Glycocholate <=> Glycine + Cholate in the cytosol. Glycocholate amidohydrolase (EC 3.5.1.24), no gene assigned.
- H2O + 3alpha,7alpha-Dihydroxy-5beta-cholest-24-enoyl-CoA <=> 3alpha,7alpha,24-Trihydroxy-5beta-cholestanoyl-CoA in the cytosol. rxn03286 (EC 4.2.1.-), no gene assigned.
- NADH + H+ + 3alpha,7alpha-Dihydroxy-5beta-24-oxocholestanoyl-CoA => NAD + 3alpha,7alpha,24-Trihydroxy-5beta-cholestanoyl-CoA in the cytosol. rxn03287 (EC 1.1.1.-), no gene assigned.
- NADH + H+ + 3alpha,7alpha,12alpha-Trihydroxy-5beta-24-oxocholestanoyl-CoA => NAD + 3alpha,7alpha,12alpha,24-Tetrahydroxy-5beta-cholestanoyl-CoA in the cytosol. rxn03289 (EC 1.1.1.-), no gene assigned.
- 3alpha,7alpha,12alpha,24-Tetrahydroxy-5beta-cholestanoyl-CoA <=> H2O + 3alpha,7alpha,12alpha-Trihydroxy-5beta-cholest-24-enoyl-CoA in the cytosol. (24R,25R)-3alpha,7alpha,12alpha,24-tetrahydroxy-5beta-cholestanoyl- (EC 4.2.1.107, 4.2.1.-), no gene assigned.

Subsystem: Primary bile acid biosynthesis